AGORA2 Pseudomonas putida PC2: Biotin metabolism
Organism: Pseudomonas putida PC2
5 reactions and 7 genes.
Reactions are grouped by the subsystem they have in other AGORA2 strains.

1. 8-amino-7-oxononanoate synthase (AOXSr), EC 2.3.1.47
   L-alanine + proton + Pimeloyl-CoA <-> 8-Amino-7-oxononanoate + Carbon dioxide + Coenzyme A  (cytoplasm)
   Genes: Pseudomonas_putida_PC2__.RAST.CDS.828
   MetaNetX MNXR733

2. adenosylmethionine-8-amino-7-oxononanoate transaminase (AMAOTr), EC 2.6.1.62
   8-Amino-7-oxononanoate + S-Adenosyl-L-methionine <-> S-Adenosyl-4-methylthio-2-oxobutanoate + 7,8-Diaminononanoate  (cytoplasm)
   Genes: Pseudomonas_putida_PC2__.RAST.CDS.5197
   MetaNetX MNXR700

3. dethiobiotin synthase (DBTS), EC 6.3.3.3
   ATP + Carbon dioxide + 7,8-Diaminononanoate -> ADP + Dethiobiotin + 3 proton + hydrogenphosphate  (cytoplasm)
   Genes: Pseudomonas_putida_PC2__.RAST.CDS.831
   MetaNetX MNXR1455

4. Biotin synthase (BTS4), EC 2.8.1.6
   S-Adenosyl-L-methionine + Dethiobiotin + Sulfur -> Biotin + 5-Deoxyadenosine + proton + L-methionine  (cytoplasm)
   Genes: Pseudomonas_putida_PC2__.RAST.CDS.827
   MetaNetX MNXR81823

5. biotin-carboxyl-carrier-protein:carbon-dioxide ligase (ADP-forming) (BTNCLi)
   Holocarboxylase (biotin covalent bound to Lys residue of apoC) + ATP + Bicarbonate -> ADP + Carboxybiotin-carboxyl-carrier protein + proton + hydrogenphosphate  (cytoplasm)
   Genes: Pseudomonas_putida_PC2__.RAST.CDS.920 and Pseudomonas_putida_PC2__.RAST.CDS.5007 and unknown gene and Pseudomonas_putida_PC2__.RAST.CDS.5008

Genes: Pseudomonas_putida_PC2__.RAST.CDS.5197, Pseudomonas_putida_PC2__.RAST.CDS.828, Pseudomonas_putida_PC2__.RAST.CDS.920, Pseudomonas_putida_PC2__.RAST.CDS.5007, Pseudomonas_putida_PC2__.RAST.CDS.5008, Pseudomonas_putida_PC2__.RAST.CDS.827, Pseudomonas_putida_PC2__.RAST.CDS.831